L-methionine degradation I (to L-homocysteine)

Organism: Citrullus lanatus subsp. vulgaris cv. Charleston Gray
Source: WatermelonCyc enzyme list, placed on PMN pathways by enzyme name (computationally predicted pathway/genome database)

Identifier: METHIONINE-DEG1-PWY
Pathway class: L-methionine Degradation
Evidence in the reference record: computational

Summary (from the reference record of this pathway):
In the degradation pathway shown here, L-methionine is first metabolized toS-adenosyl-L-methionine (SAM), a compound that mediates most biological methylations. In the second reaction, the S-methyl group is transferred to other acceptors in a transmethylation step. The product, S-adenosyl-L-homocysteine, is then hydrolyzed to L-homocysteine and adenosine. L-homocysteine is a branch point. In rats and humans approximately half of the homocysteine formed is remethylated back to methionine via two salvage pathways, one involving methionine synthase (EC 2.1.1.13), and the other involving betaine-homocysteine S-methyltransferase (EC 2.1.1.5) (see methionine salvage II (mammalia)). The remainder of the homocysteine is degraded further. The first step is the condensation with serine to form L-cystathionine. cystathionine γ-lyase catalyzes cleavage of the C-γ-S bond of L-cystathionine, yielding L-cysteine, 2-oxobutanoate and ammonia in a transsulfuration reaction (see cysteine biosynthesis/homocysteine degradation) [PMID 3309559, 15539209].

Reactions in order:
1. ATP + L-methionine + H2O => S-adenosyl-L-methionine + phosphate + diphosphate (EC 2.5.1.6; S-ADENMETSYN-RXN)
   enzyme: methionine adenosyltransferase, encoded by CLCG04G009340, CLCG04G009360, CLCG09G004630, CLCG10G011810
2. S-adenosyl-L-methionine + a demethylated methyl acceptor => S-adenosyl-L-homocysteine + a methylated methyl acceptor + H+ (EC 2.1.1; RXN-7605)
   no enzyme is linked to this step in the database
3. S-adenosyl-L-homocysteine + H2O => L-homocysteine + adenosine (EC 3.3.1.1; ADENOSYLHOMOCYSTEINASE-RXN)
   enzyme: adenosylhomocysteinase, encoded by CLCG06G007930, CLCG05G003090

Genes (6): CLCG04G009340, CLCG04G009360, CLCG09G004630, CLCG10G011810, CLCG06G007930, CLCG05G003090
